One subsystem of EMBL GEMs Loktanella soesokkakensis CECT 8367, a genome-scale metabolic model of Loktanella soesokkakensis CECT 8367: 21 reactions and 15 genes.
The model file names no subsystems; reactions are grouped by the subsystem or pathway that their identifiers have in BiGG, VMH, KEGG or MetaCyc, so a group may be only a fragment of its pathway.

reaction | equation | compartment | EC | gene rule | PMID
Acetaldehyde reversible transport | Acetaldehyde [extracellular space] <-> Acetaldehyde [cytosol] | several | - | none (spontaneous) | -
L alanine reversible transport via proton symport | L-Alanine [extracellular space] + H+ [extracellular space] <-> L-Alanine [cytosol] + H+ [cytosol] | several | - | CLV79_RS02680 [WP_085894934_1] or WP_085896512.1 | -
Alanine-Sodium symporter | L-Alanine [extracellular space] + Sodium [extracellular space] -> L-Alanine [cytosol] + Sodium [cytosol] | several | - | WP_085896512.1 | -
Benzoate transport (diffusion) | Benzoate [extracellular space] <-> Benzoate [cytosol] | several | - | none (spontaneous) | -
Choline transport via proton symport | Choline [extracellular space] + H+ [extracellular space] <-> Choline [cytosol] + H+ [cytosol] | several | - | CLV79_RS04630 [WP_085895807_1] | -
CO2 transporter via diffusion | CO2 [extracellular space] <-> CO2 [cytosol] | several | - | none (spontaneous) | -
D lactate transport via proton symport | H+ [extracellular space] + D-Lactate [extracellular space] <-> H+ [cytosol] + D-Lactate [cytosol] | several | - | - | -
Deoxyribose transport via ABC system | ATP [cytosol] + H2O [cytosol] + Deoxyribose [extracellular space] -> ADP [cytosol] + H+ [cytosol] + Phosphate [cytosol] + Deoxyribose [cytosol] | several | - | - | -
Ethanolamine transport via diffusion  extracellular | Ethanolamine [extracellular space] <-> Ethanolamine [cytosol] | several | - | - | -
Glycerol transport via channel | Glycerol [cytosol] <-> Glycerol [extracellular space] | several | - | CLV79_RS04025 [WP_085895699_1] | -
Glycine reversible transport via proton symport | Glycine [extracellular space] + H+ [extracellular space] <-> Glycine [cytosol] + H+ [cytosol] | several | - | WP_085896512.1 | -
H2O transport via diffusion | H2O [extracellular space] <-> H2O [cytosol] | several | - | CLV79_RS04025 [WP_085895699_1] (can also be spontaneous) | -
H2St | Hydrogen sulfide [extracellular space] <-> Hydrogen sulfide [cytosol] | several | - | none (spontaneous) | -
Potassium reversible transport  via proton symport | H+ [extracellular space] + Potassium [extracellular space] -> H+ [cytosol] + Potassium [cytosol] | several | - | CLV79_RS06065 [WP_085894573_1] | -
Lactose transport via proton symport | H+ [extracellular space] + Lactose [extracellular space] <-> H+ [cytosol] + Lactose [cytosol] | several | - | - | -
Melibiose transport in via symport | H+ [extracellular space] + Melibiose [extracellular space] -> H+ [cytosol] + Melibiose [cytosol] | several | - | - | -
Sodium proton antiporter  HNA is 11 | Sodium [cytosol] + H+ [extracellular space] -> H+ [cytosol] + Sodium [extracellular space] | several | - | nhaC [WP_085894683_1] or WP_085894687.1 or CLV79_RS13740 [WP_085897493_1] or CLV79_RS13745 [WP_085897494_1] or CLV79_RS13750 [WP_085897495_1] or CLV79_RS13760 [WP_085897496_1] or CLV79_RS13765 [WP_085897497_1] or CLV79_RS13755 [WP_085897512_1] | -
Ammonia reversible transport | Ammonium [extracellular space] <-> Ammonium [cytosol] | several | - | amtB [WP_085895394_1] (can also be spontaneous) | -
O2 transport  diffusion | O2 [extracellular space] <-> O2 [cytosol] | several | - | none (spontaneous) | -
SO4t4 2 | 2 Sodium [extracellular space] + Sulfate [extracellular space] -> 2 Sodium [cytosol] + Sulfate [cytosol] | several | - | CLV79_RS05305 [WP_085894708_1] | -
Spermidine transport out via proton antiport | Spermidine [cytosol] + H+ [extracellular space] -> H+ [cytosol] + Spermidine [extracellular space] | several | - | - | -

Genes: CLV79_RS02680, WP_085896512.1, CLV79_RS04630, CLV79_RS04025, CLV79_RS06065, nhaC, WP_085894687.1, CLV79_RS13740, CLV79_RS13745, CLV79_RS13750, CLV79_RS13760, CLV79_RS13765, CLV79_RS13755, amtB, CLV79_RS05305

Subsystem: Transport, extracellular